# Terpenoid backbone biosynthesis - Mycobacterium simiae
KEGG pathway msim00900
Organism: Mycobacterium simiae (Prokaryotes > Bacteria > Actinomycetota > Mycobacterium)
The steps and any description are KEGG's general ones. This genome's genes are matched to them by orthology.
Class: Metabolism > Metabolism of terpenoids and polyketides

Terpenoids, also known as isoprenoids, are a large class of natural products consisting of isoprene (C5) units. There are two biosynthetic pathways, the mevalonate pathway and the non-mevalonate pathway or the MEP/DOXP pathway, for the terpenoid building blocks: isopentenyl diphosphate (IPP) and dimethylallyl diphosphate (DMAPP). The action of prenyltransferases then generates higher-order building blocks: geranyl diphosphate (GPP), farsenyl diphosphate (FPP), and geranylgeranyl diphosphate (GGPP), which are the precursors of monoterpenoids (C10), sesquiterpenoids (C15), and diterpenoids (C20), respectively. Condensation of these building blocks gives rise to the precursors of sterols (C30) and carotenoids (C40). The MEP/DOXP pathway is absent in higher animals and fungi, but in green plants the MEP/DOXP and mevalonate pathways co-exist in separate cellular compartments. The MEP/DOXP pathway, operating in the plastids, is responsible for the formation of essential oil monoterpenes and linalyl acetate, some sesquiterpenes, diterpenes, and carotenoids and phytol. The mevalonate pathway, operating in the cytosol, gives rise to triterpenes, sterols, and most sesquiterpenes.

## C5 isoprenoid biosynthesis, non-mevalonate pathway (module M00096, complete in this genome)
1. D-Glyceraldehyde 3-phosphate + Pyruvate <=> 1-Deoxy-D-xylulose 5-phosphate. Pyruvate + D-Glyceraldehyde 3-phosphate <=> 1-Deoxy-D-xylulose 5-phosphate + CO2 (R05636, EC 2.2.1.7). Catalysed by 1-deoxy-D-xylulose-5-phosphate synthase: dxs (MSIM_04840).
2. 1-Deoxy-D-xylulose 5-phosphate => 2-C-Methyl-D-erythritol 4-phosphate. 2-C-Methyl-D-erythritol 4-phosphate + NADP+ <=> 1-Deoxy-D-xylulose 5-phosphate + NADPH + H+ (R05688, EC 1.1.1.267). Catalysed by 1-deoxy-D-xylulose-5-phosphate reductoisomerase: dxr (MSIM_06790).
3. 2-C-Methyl-D-erythritol 4-phosphate => 4-(Cytidine 5'-diphospho)-2-C-methyl-D-erythritol. 2-C-Methyl-D-erythritol 4-phosphate + CTP <=> 4-(Cytidine 5'-diphospho)-2-C-methyl-D-erythritol + Diphosphate (R05633, EC 2.7.7.60). Catalysed by 2-C-methyl-D-erythritol 4-phosphate cytidylyltransferase: MSIM_28870.
4. 4-(Cytidine 5'-diphospho)-2-C-methyl-D-erythritol => 2-Phospho-4-(cytidine 5'-diphospho)-2-C-methyl-D-erythritol. 4-(Cytidine 5'-diphospho)-2-C-methyl-D-erythritol + ATP <=> 2-Phospho-4-(cytidine 5'-diphospho)-2-C-methyl-D-erythritol + ADP (R05634, EC 2.7.1.148). Catalysed by 4-diphosphocytidyl-2-C-methyl-D-erythritol kinase: ispE (MSIM_36440).
5. 2-Phospho-4-(cytidine 5'-diphospho)-2-C-methyl-D-erythritol => 2-C-Methyl-D-erythritol 2,4-cyclodiphosphate. 2-Phospho-4-(cytidine 5'-diphospho)-2-C-methyl-D-erythritol <=> 2-C-Methyl-D-erythritol 2,4-cyclodiphosphate + CMP (R05637, EC 4.6.1.12). Catalysed by 2-C-methyl-D-erythritol 2,4-cyclodiphosphate synthase: ispF (MSIM_28880).
6. 2-C-Methyl-D-erythritol 2,4-cyclodiphosphate => 1-Hydroxy-2-methyl-2-butenyl 4-diphosphate. 2-C-Methyl-D-erythritol 2,4-cyclodiphosphate + 2 Reduced ferredoxin <=> 1-Hydroxy-2-methyl-2-butenyl 4-diphosphate + H2O + 2 Oxidized ferredoxin (R08689, EC 1.17.7.1). Catalysed by (E)-4-hydroxy-3-methylbut-2-enyl-diphosphate synthase: ispG (MSIM_06770). Alternatively: 1-Hydroxy-2-methyl-2-butenyl 4-diphosphate + H2O + Oxidized flavodoxin <=> 2-C-Methyl-D-erythritol 2,4-cyclodiphosphate + Reduced flavodoxin (R10859, EC 1.17.7.3). Catalysed by (E)-4-hydroxy-3-methylbut-2-enyl-diphosphate synthase: ispG.
7. 1-Hydroxy-2-methyl-2-butenyl 4-diphosphate => Isopentenyl diphosphate. 1-Hydroxy-2-methyl-2-butenyl 4-diphosphate + 2 Reduced ferredoxin + 2 H+ <=> Isopentenyl diphosphate + 2 Oxidized ferredoxin + H2O (R05884, EC 1.17.7.4). Catalysed by 4-hydroxy-3-methylbut-2-en-1-yl diphosphate reductase: ispH1 (MSIM_37430).
8. Isopentenyl diphosphate <=> Dimethylallyl diphosphate (R01123, EC 5.3.3.2). Catalysed by isopentenyl-diphosphate Delta-isomerase: fni (MSIM_08690).

## C10-C20 isoprenoid biosynthesis, bacteria (module M00364, complete in this genome)
1. Dimethylallyl diphosphate + Isopentenyl diphosphate => Geranyl diphosphate. Dimethylallyl diphosphate + Isopentenyl diphosphate <=> Diphosphate + Geranyl diphosphate (R01658, EC 2.5.1.1). Catalysed by geranylgeranyl diphosphate synthase, type I: MSIM_08600, idsA2 (MSIM_46150); geranylgeranyl diphosphate synthase, type II: MSIM_05620.
2. Geranyl diphosphate + Isopentenyl diphosphate => trans,trans-Farnesyl diphosphate. Geranyl diphosphate + Isopentenyl diphosphate <=> Diphosphate + trans,trans-Farnesyl diphosphate (R02003, EC 2.5.1.10). Catalysed by geranylgeranyl diphosphate synthase, type I: MSIM_08600, idsA2; geranylgeranyl diphosphate synthase, type II: MSIM_05620.
3. trans,trans-Farnesyl diphosphate + Isopentenyl diphosphate => Geranylgeranyl diphosphate. trans,trans-Farnesyl diphosphate + Isopentenyl diphosphate <=> Diphosphate + Geranylgeranyl diphosphate (R02061, EC 2.5.1.29). Catalysed by geranylgeranyl diphosphate synthase, type I: MSIM_08600, idsA2; geranylgeranyl diphosphate synthase, type II: MSIM_05620.

## Further reactions
Acetyl-CoA <=> Acetoacetyl-CoA. 2 Acetyl-CoA <=> CoA + Acetoacetyl-CoA (R00238, EC 2.3.1.9). Catalysed by acetyl-CoA C-acetyltransferase: MSIM_09550, fadA2 (MSIM_20240), ltp3 (MSIM_29540), MSIM_32640, MSIM_33260, MSIM_34750, fadA3 (MSIM_37090), fadA4 (MSIM_39890), MSIM_40210, MSIM_40460, MSIM_44400, MSIM_51280.
Geranyl diphosphate + Isopentenyl diphosphate => 2-cis,6-trans-Farnesyl diphosphate. Geranyl diphosphate + Isopentenyl diphosphate <=> 2-cis,6-trans-Farnesyl diphosphate + Diphosphate (R08528, EC 2.5.1.68). Catalysed by short-chain Z-isoprenyl diphosphate synthase: MSIM_37210.
2-cis,6-trans-Farnesyl diphosphate => trans,octacis-Decaprenyl diphosphate. 2-cis,6-trans-Farnesyl diphosphate + 7 Isopentenyl diphosphate <=> trans,octacis-Decaprenyl diphosphate + 7 Diphosphate (R09244, EC 2.5.1.86). Catalysed by trans,polycis-decaprenyl diphosphate synthase: uppS (MSIM_42840).
1-Hydroxy-2-methyl-2-butenyl 4-diphosphate => Dimethylallyl diphosphate. Dimethylallyl diphosphate + 2 Oxidized ferredoxin + H2O <=> 1-Hydroxy-2-methyl-2-butenyl 4-diphosphate + 2 Reduced ferredoxin + 2 H+ (R08210, EC 1.17.7.4). Catalysed by 4-hydroxy-3-methylbut-2-en-1-yl diphosphate reductase: ispH1.

## Modules complete in this genome
C10-C20 isoprenoid biosynthesis, bacteria (M00364)
C10-C20 isoprenoid biosynthesis, archaea (M00365)
C5 isoprenoid biosynthesis, non-mevalonate pathway (M00096)
